Coenzyme A biosynthesis in Vibrio comitans NBRC 102076

Class: Cofactor biosynthesis. Proteins placed by automatic annotation (unreviewed entries).

Sub-pathway: CoA from (R)-pantothenate
Step 1 of 5: pantothenate kinase (EC 2.7.1.33). Genes: coaA (VCO01S_39110, A0A4Y3IVB0)
  (R)-pantothenate + ATP = (R)-4'-phosphopantothenate + ADP + H(+) [RHEA:16373]
Step 3 of 5: phosphopantothenoylcysteine decarboxylase (EC 4.1.1.36); phosphopantothenate--cysteine ligase (CTP) (EC 6.3.2.5). Genes: coaBC (VCO01S_33360, A0A4Y3IRL2)
  N-[(R)-4-phosphopantothenoyl]-L-cysteine + H(+) = (R)-4'-phosphopantetheine + CO2 [RHEA:16793]
  (R)-4'-phosphopantothenate + L-cysteine + CTP = N-[(R)-4-phosphopantothenoyl]-L-cysteine + CMP + diphosphate + H(+) [RHEA:19397]
Step 4 of 5: pantetheine-phosphate adenylyltransferase (EC 2.7.7.3). Genes: coaD (VCO01S_25750, A0A4Y3IQH2)
  (R)-4'-phosphopantetheine + ATP + H(+) = 3'-dephospho-CoA + diphosphate [RHEA:19801]
Step 5 of 5: dephospho-CoA kinase (EC 2.7.1.24). Genes: coaE (VCO01S_09320, A0A4Y3IJP7)
  3'-dephospho-CoA + ATP = ADP + CoA + H(+) [RHEA:18245]
